Krt14
Organism: Mus musculus (translated from human by orthology)
Evidence: text mining, prediction, high-throughput screens or automatic expansion of pathway diagrams; not curated as such by hand
Identifier: Q61781
Protein name: Keratin, type I cytoskeletal 14

Text-mined or predicted regulation:
1. Esr1 (Estrogen receptor) induces transcription of Krt14 [ExTRI; PMID 19435901, 20188517, 20578288, 23870655]
2. Tp63 (Tumor protein 63) induces transcription of Krt14 [ExTRI; PMID 16324689, 17159913, 19461998, 22577164]
3. Pou2f3 (POU domain, class 2, transcription factor 3) represses transcription of Krt14 [ExTRI, GEREDB; PMID 11429405, 20888799]
4. Pou3f1 (POU domain, class 3, transcription factor 1) represses transcription of Krt14 [ExTRI, GEREDB; PMID 11429405, 17195013]
5. Tp53 (Cellular tumor antigen p53) induces transcription of Krt14 [ExTRI; PMID 22577164, 22911849]
6. Ascl4 induces transcription of Krt14 [ExTRI; PMID 20130956]
7. Elf1 (ETS-related transcription factor Elf-1) induces transcription of Krt14 [ExTRI; PMID 9190210]
8. Foxn1 (Forkhead box protein N1) induces transcription of Krt14 [ExTRI; PMID 21908422]
9. Hoxb2 (Homeobox protein Hox-B2) induces transcription of Krt14 [ExTRI; PMID 24759103]
10. Rara (Retinoic acid receptor alpha) induces transcription of Krt14 [ExTRI; PMID 21949697]
11. Rel induces transcription of Krt14 [ExTRI; PMID 9190210]
12. Smad1 (SMAD family member 1) induces transcription of Krt14 [ExTRI; PMID 24126843]
13. Sp3 (Transcription factor Sp3) induces transcription of Krt14 [ExTRI; PMID 16273259]
14. Spi1 (Transcription factor PU.1) induces transcription of Krt14 [ENCODE-distal, ExTRI; PMID 22832356]
15. Vdr (Vitamin D3 receptor) induces transcription of Krt14 [ExTRI; PMID 11918709]
16. Zbtb16 induces transcription of Krt14 [ExTRI; PMID 21949697]
17. Transcription factors without a cited paper, each regulates transcription of Krt14: Batf, Bcl11a, Bcl3, Brca1, Chd2, Ebf1, Egr1, Ep300, Irf4, Mef2a, Mef2c, Nfkb1, Pax5, Rad21, Rxra, Six5, Smc3, Srf, Tbp, Tcf12, Usf1, Usf2, Wrnip1, Yy1, Zeb1 [ENCODE-distal]; Ctcf, Stat1 [PAZAR, DoRothEA confidence D]
18. Transcription factors without a cited paper, each induces transcription of Krt14: Ets1, Jun [TFactS, TRRD, DoRothEA confidence D]